# Acarbose and validamycin biosynthesis - Candidatus Nanogingivalaceae bacterium JCVI_28_bin.11
KEGG pathway nbj00525
Organism: Candidatus Nanogingivalaceae bacterium JCVI_28_bin.11 (Prokaryotes > Bacteria > Bacteria incertae sedis > unclassified Nanogingivalaceae)
Genes are placed on KEGG's reference pathway by orthology. The organism may not use every step.
Only part of this genome's gene assignments is listed here.
Class: Metabolism > Biosynthesis of other secondary metabolites

Reactions
- D-Glucose 1-phosphate => dTDP-glucose. dTTP + D-Glucose 1-phosphate <=> Diphosphate + dTDP-glucose (R02328, EC 2.7.7.24). Catalysed by glucose-1-phosphate thymidylyltransferase: rfbA (HXK95_003260).
